Organism: Dichanthelium oligosanthes
Source: PlantRegMap (part 2 of 2)
Method: promoter motif matches that lie in conserved elements or pass the FunTFBS conservation filter

Targets with a motif in a conserved element, continued:
Do018489.1, Do000575.1, Do026996.1, Do023617.1, Do004129.1, Do021645.1, Do018094.1, Do003033.1, Do010925.1, Do003459.1, Do000334.1, Do023641.1, Do020679.1, Do022777.1, Do017390.1, Do024348.1, Do015737.1, Do021722.1, Do020011.1, Do025376.1, Do003487.1, Do013672.1, Do004780.1, Do009594.1, Do005697.1,
Do027613.1, Do000714.1, Do016431.1, Do017876.1, Do013369.1, Do005376.1, Do001823.1, Do006041.1, Do011265.1, Do002477.1, Do000729.1, Do010058.1, Do017966.1, Do001844.1, Do003626.1, Do023958.1, Do013676.1, Do009155.1, Do020374.1, Do019022.1, Do005417.1, Do012180.1, Do009369.1, Do012484.1, Do021929.1,
Do007883.1, Do010911.1, Do007769.1, Do014142.1, Do025153.1, Do011205.1, Do021684.1, Do020563.1, Do023589.1, Do019491.1, Do015509.1, Do005153.1, Do025025.1, Do027852.1, Do007147.1, Do023973.1, Do006513.1, Do005447.1, Do006626.1, Do000437.1, Do023251.1, Do002131.1, Do023575.1, Do020870.1, Do003728.1,
Do018869.1, Do011761.1, Do013826.1, Do009858.1, Do002513.1, Do006278.1, Do019303.1, Do008301.1, Do011475.1, Do027354.1, Do001709.1, Do013521.1, Do021436.1, Do015016.1, Do024594.1, Do006299.1, Do023182.1, Do016825.1, Do024528.1, Do024668.1, Do007612.1, Do003457.1, Do022555.1, Do028916.1, Do002699.1,
Do014872.1, Do006539.1, Do011381.1, Do017681.1, Do012972.1, Do019529.1, Do025520.1, Do015024.1, Do002427.1, Do021448.1, Do002238.1, Do006306.1, Do009100.1, Do022739.1, Do003299.1, Do026947.1, Do026474.1, Do013622.1, Do024669.1, Do008607.1, Do017165.1, Do019540.1, Do026619.1, Do010811.1, Do024742.1,
Do003897.1, Do024047.1, Do021209.1, Do019899.1, Do020168.1, Do016115.1, Do027905.1, Do003089.1, Do010120.1, Do012636.1, Do024298.1, Do003895.1, Do017866.1, Do001689.1, Do000411.1, Do005779.1, Do013504.1, Do014212.1, Do027892.1, Do016665.1, Do009728.1, Do021454.1, Do004573.1, Do005862.1, Do028682.1,
Do023682.1, Do027487.1, Do028147.1, Do023219.1, Do018198.1, Do004620.1, Do010445.1, Do011306.1, Do004217.1, Do001239.1, Do010521.1, Do008367.1, Do008166.1, Do000912.1, Do023652.1, Do020402.1, Do025536.1, Do001039.1, Do005705.1, Do017411.1, Do015470.1, Do028342.1, Do004442.1, Do020973.1, Do003087.1,
Do009603.1, Do002564.1, Do004743.1, Do016969.1, Do003092.1, Do024542.1, Do002713.1, Do003537.1, Do020836.1, Do011588.1, Do011134.1, Do008572.1, Do004280.1, Do009314.1, Do007954.1, Do016580.1, Do001655.1, Do004429.1, Do015324.1, Do011510.1, Do008354.1, Do019197.1, Do014441.1, Do002332.1, Do020368.1,
Do015747.1, Do017284.1, Do001704.1, Do000783.1, Do023206.1, Do016279.1, Do003288.1, Do014124.1, Do020639.1, Do024108.1, Do024012.1, Do027278.1, Do004006.1, Do010375.1, Do015265.1, Do018010.1, Do023613.1, Do016430.1, Do001115.1, Do021890.1, Do001691.1, Do019014.1, Do008600.1, Do017181.1, Do014802.1,
Do022206.1, Do008994.1, Do001030.1, Do024187.1, Do022798.1, Do027565.1, Do019294.1, Do011921.1, Do016198.1, Do023533.1, Do011047.1, Do025679.1, Do019228.1, Do019499.1, Do013851.1, Do015517.1, Do027407.1, Do007321.1, Do002533.1, Do018158.1, Do020700.1, Do004747.1, Do002879.1, Do009697.1, Do002419.1,
Do004362.1, Do025453.1, Do005585.1, Do009443.1, Do010078.1, Do014657.1, Do019900.1, Do001649.1, Do020541.1, Do022682.1, Do006211.1, Do023843.1, Do020782.1, Do000266.1, Do002183.1, Do012902.1, Do008080.1, Do019240.1, Do016196.1, Do006961.1, Do015211.1, Do023073.1, Do007866.1, Do003435.1, Do004003.1,
Do001472.1, Do014494.1, Do021985.1, Do000347.1, Do021835.1, Do006795.1, Do020959.1, Do009864.1, Do008222.1, Do004138.1, Do007588.1, Do009255.1, Do009497.1, Do020993.1, Do016311.1, Do015586.1, Do007058.1, Do019220.1, Do006269.1, Do002400.1, Do013745.1, Do008997.1, Do002259.1, Do017294.1, Do000968.1,
Do020829.1, Do028227.1, Do005866.1, Do016036.1, Do012415.1, Do015233.1, Do014931.1, Do024910.1, Do014953.1, Do016053.1, Do010377.1, Do014069.1, Do022709.1, Do004478.1, Do004792.1, Do009400.1, Do005207.1, Do010233.1, Do022859.1, Do018156.1, Do002574.1, Do000467.1, Do009334.1, Do028939.1, Do019526.1,
Do018945.1, Do005160.1, Do002092.1, Do009657.1, Do023506.1, Do008066.1, Do011043.1, Do011427.1, Do010006.1, Do011695.1, Do026526.1, Do010475.1, Do006249.1, Do006988.1, Do020935.1, Do013762.1, Do011838.1, Do003720.1, Do023679.1, Do014754.1, Do014747.1, Do012650.1, Do003584.1, Do028159.1, Do019136.1,
Do015919.1, Do006534.1, Do001863.1, Do012421.1, Do001743.1, Do003059.1, Do007250.1, Do002399.1, Do006493.1, Do001427.1, Do008284.1, Do003841.1, Do015953.1, Do006413.1, Do027816.1, Do004288.1, Do010509.1, Do011175.1, Do014313.1, Do008711.1, Do008470.1, Do011031.1, Do020145.1, Do001533.1, Do006359.1,
Do006799.1, Do026525.1, Do006807.1, Do021449.1, Do023768.1, Do019079.1, Do008733.1, Do017609.1, Do009596.1, Do015713.1, Do001157.1, Do004087.1, Do005008.1, Do011202.1, Do005535.1, Do021609.1, Do024907.1, Do000938.1, Do011021.1, Do009106.1, Do003741.1, Do015242.1, Do008778.1, Do017061.1, Do004320.1,
Do016285.1, Do011544.1, Do011754.1, Do003978.1, Do013144.1, Do017558.1, Do009401.1, Do004894.1, Do018681.1, Do006353.1, Do026214.1, Do003669.1, Do002736.1, Do001950.1, Do025932.1, Do023565.1, Do022221.1, Do019671.1, Do021741.1, Do009141.1, Do011762.1, Do013449.1, Do015512.1, Do009874.1, Do013891.1,
Do016545.1, Do014108.1, Do006014.1, Do010677.1, Do013935.1, Do012702.1, Do002636.1, Do013525.1, Do005556.1, Do018482.1, Do020540.1, Do001740.1, Do016039.1, Do014067.1, Do011081.1, Do019943.1, Do003922.1, Do006993.1, Do007182.1, Do016095.1, Do010903.1, Do022710.1, Do000286.1, Do022593.1, Do028690.1,
Do001556.1, Do026439.1, Do013081.1, Do006815.1, Do024049.1, Do005682.1, Do025613.1, Do017124.1, Do025822.1, Do027285.1, Do025964.1, Do005908.1, Do025872.1, Do026535.1, Do005567.1, Do026256.1, Do001696.1, Do025617.1, Do007710.1, Do012434.1, Do015505.1, Do006241.1, Do017555.1, Do008456.1, Do010671.1,
Do000199.1, Do008492.1, Do014377.1, Do006518.1, Do004008.1, Do002983.1, Do015635.1, Do022287.1, Do006369.1, Do028651.1, Do015719.1, Do023217.1, Do015999.1, Do013907.1, Do008445.1, Do017632.1, Do012001.1, Do013977.1, Do014328.1, Do019865.1, Do005473.1, Do003902.1, Do019911.1, Do009702.1, Do017314.1,
Do002645.1, Do005891.1, Do016003.1, Do024427.1, Do023809.1, Do010579.1, Do017721.1, Do024936.1, Do010849.1, Do014152.1, Do003633.1, Do004851.1, Do012554.1, Do004506.1, Do003006.1, Do018387.1, Do018084.1, Do019135.1, Do011113.1, Do012824.1, Do026639.1, Do025832.1, Do023341.1, Do001467.1, Do006550.1,
Do021721.1, Do017133.1, Do004906.1, Do022503.1, Do000542.1, Do004822.1, Do019889.1, Do012474.1, Do013213.1, Do014023.1, Do005900.1, Do026031.1, Do006517.1, Do001251.1, Do020917.1, Do016836.1, Do018974.1, Do001337.1, Do003557.1, Do005062.1, Do016341.1, Do010686.1, Do006052.1, Do009776.1, Do008471.1,
Do004317.1, Do019005.1, Do002845.1, Do025241.1, Do022045.1, Do017201.1, Do009308.1, Do020933.1, Do013986.1, Do004592.1, Do008052.1, Do012827.1, Do000118.1, Do013131.1, Do005550.1, Do022955.1, Do017700.1, Do024523.1, Do004376.1, Do016363.1, Do000389.1, Do015775.1, Do003859.1, Do014116.1, Do001953.1,
Do000007.1, Do005031.1, Do017868.1, Do012558.1, Do023333.1, Do004091.1, Do014545.1, Do000250.1, Do006141.1, Do010346.1, Do006855.1, Do014917.1, Do009826.1, Do007088.1, Do007562.1, Do012748.1, Do020337.1, Do022029.1, Do022281.1, Do000545.1, Do006622.1, Do026503.1, Do016038.1, Do023507.1, Do015042.1,
Do007158.1, Do024712.1, Do015396.1, Do018089.1, Do021508.1, Do003525.1, Do000677.1, Do015281.1, Do029162.1, Do015025.1, Do027114.1, Do004662.1, Do014327.1, Do000143.1, Do015350.1, Do003543.1, Do015984.1, Do023153.1, Do000021.1, Do023321.1, Do008319.1, Do019100.1, Do014581.1, Do015175.1, Do006755.1,
Do012232.1, Do020981.1, Do025611.1, Do013561.1, Do018743.1, Do022142.1, Do001485.1, Do011979.1, Do026940.1, Do024846.1, Do021430.1, Do001919.1, Do011781.1, Do003630.1, Do010305.1, Do004781.1, Do001634.1, Do020148.1, Do021195.1, Do002209.1, Do016407.1, Do006384.1, Do021375.1, Do009248.1, Do005103.1,
Do015905.1, Do017499.1, Do008804.1, Do000314.1, Do013308.1, Do023224.1, Do006604.1, Do009774.1, Do005327.1, Do013846.1, Do001509.1, Do022707.1, Do009481.1, Do015287.1, Do003441.1, Do014640.1, Do001900.1, Do015400.1, Do010527.1, Do010837.1, Do007673.1, Do004349.1, Do025941.1, Do024826.1, Do008841.1,
Do004866.1, Do013884.1, Do010561.1, Do004665.1, Do000530.1, Do012321.1, Do019292.1, Do003806.1, Do017758.1, Do001334.1, Do000843.1, Do000458.1, Do003343.1, Do013347.1, Do023033.1, Do005826.1, Do000923.1, Do019490.1, Do026519.1, Do001214.1, Do012457.1, Do024510.1, Do004050.1, Do004370.1, Do011815.1,
Do003549.1, Do013147.1, Do002877.1, Do025926.1, Do018998.1, Do003724.1, Do013697.1, Do000970.1, Do020825.1, Do016598.1, Do019946.1, Do014717.1, Do000621.1, Do012735.1, Do015412.1, Do017266.1, Do007231.1, Do027457.1, Do021257.1, Do013828.1, Do009201.1, Do004901.1, Do026956.1, Do020630.1, Do018452.1,
Do016133.1, Do011736.1, Do016252.1, Do011791.1, Do011383.1, Do011238.1, Do023665.1, Do005633.1, Do015165.1, Do003368.1, Do012596.1, Do010485.1, Do014638.1, Do007151.1, Do016216.1, Do019647.1, Do003070.1, Do007118.1, Do014745.1, Do015579.1, Do021308.1, Do015282.1, Do010546.1, Do020237.1, Do012635.1,
Do002970.1, Do013843.1, Do001123.1, Do014616.1, Do012862.1, Do011879.1, Do012237.1, Do022017.1, Do008962.1, Do011504.1, Do020029.1, Do006470.1, Do001205.1, Do003388.1, Do008665.1, Do021765.1, Do006632.1, Do017366.1, Do010814.1, Do017828.1, Do024897.1, Do012711.1, Do017127.1, Do002381.1, Do029754.1,
Do002503.1, Do007254.1, Do023619.1, Do008806.1, Do011709.1, Do027734.1, Do028464.1, Do010626.1, Do018830.1, Do016134.1, Do007969.1, Do024160.1, Do021059.1, Do002725.1, Do027147.1, Do015781.1, Do019478.1, Do010839.1, Do017685.1, Do007800.1, Do011070.1, Do022261.1, Do005869.1, Do014464.1, Do022545.1,
Do005819.1, Do006438.1, Do010643.1, Do002143.1, Do015506.1, Do004819.1, Do021858.1, Do021124.1, Do022470.1, Do007768.1, Do027577.1, Do013970.1, Do016409.1, Do028677.1, Do007808.1, Do016429.1, Do017813.1, Do011410.1, Do001688.1, Do005272.1, Do005797.1, Do014695.1, Do021236.1, Do007789.1, Do005853.1,
Do018928.1, Do024575.1, Do002135.1, Do011180.1, Do024489.1, Do009983.1, Do018775.1, Do011468.1, Do002734.1, Do011171.1, Do015047.1, Do002839.1, Do018015.1, Do017948.1, Do017577.1, Do015521.1, Do014243.1, Do009592.1, Do003738.1, Do011159.1, Do001508.1, Do000373.1, Do003494.1, Do001542.1, Do005115.1,
Do008732.1, Do009635.1, Do010524.1, Do013940.1, Do013253.1, Do005486.1, Do018253.1, Do015725.1, Do019233.1, Do009080.1, Do011176.1, Do003399.1, Do025402.1, Do002818.1, Do010350.1, Do005798.1, Do007749.1, Do005733.1, Do004324.1, Do012282.1, Do014769.1, Do011667.1, Do009485.1, Do003477.1, Do027013.1,
Do001023.1, Do011358.1, Do008452.1, Do007927.1, Do003808.1, Do002489.1, Do012367.1, Do009640.1, Do009544.1, Do005111.1, Do010165.1, Do011689.1, Do021908.1, Do005970.1, Do020120.1, Do022461.1, Do003500.1, Do014738.1, Do002466.1, Do021669.1, Do021507.1, Do007027.1, Do009907.1, Do011641.1, Do006737.1,
Do009312.1, Do012826.1, Do002306.1, Do020274.1, Do010492.1, Do001531.1, Do007615.1, Do004840.1, Do025905.1, Do019188.1, Do001037.1, Do006593.1, Do016541.1, Do015065.1, Do025846.1, Do016757.1, Do013182.1, Do001164.1, Do007022.1, Do002465.1, Do011893.1, Do017750.1, Do005020.1, Do002052.1, Do012617.1,
Do006270.1, Do005861.1, Do005720.1, Do017924.1, Do015112.1, Do017878.1, Do025622.1, Do002921.1, Do024566.1, Do019410.1, Do000928.1, Do006231.1, Do000161.1, Do012529.1, Do012847.1, Do028074.1, Do017295.1, Do012094.1, Do002212.1, Do019392.1, Do002091.1, Do014944.1, Do015264.1, Do012313.1, Do028936.1,
Do019406.1, Do004736.1, Do011148.1, Do003986.1, Do000860.1, Do008505.1, Do024192.1, Do004774.1, Do001836.1, Do016523.1, Do019073.1, Do000643.1, Do029623.1, Do006499.1, Do024063.1, Do016389.1, Do001098.1, Do014195.1, Do004989.1, Do023863.1, Do023703.1, Do022409.1, Do003137.1, Do001344.1, Do008453.1,
Do015389.1, Do019585.1, Do005726.1, Do013451.1, Do002342.1, Do028670.1, Do005951.1, Do003152.1, Do027296.1, Do021750.1, Do002043.1, Do012158.1, Do005421.1, Do020142.1, Do004625.1, Do003369.1, Do017505.1, Do007754.1, Do012815.1, Do025024.1, Do006034.1, Do005167.1, Do026304.1, Do008824.1, Do028371.1,
Do014629.1, Do005605.1, Do002263.1, Do014236.1, Do001106.1, Do022912.1, Do013339.1, Do015744.1, Do015111.1, Do008896.1, Do014025.1, Do013106.1, Do015409.1, Do025163.1, Do007229.1, Do012777.1, Do003822.1, Do007920.1, Do009336.1, Do021901.1, Do005290.1, Do006183.1, Do016049.1, Do019276.1, Do004097.1,
Do019075.1, Do016696.1, Do019881.1, Do014136.1, Do019415.1, Do021254.1, Do000566.1, Do016516.1, Do008350.1, Do000127.1, Do024768.1, Do000221.1, Do028647.1, Do024070.1, Do015087.1, Do001006.1, Do001675.1, Do024027.1, Do009525.1, Do018799.1, Do009191.1, Do020391.1, Do026119.1, Do012869.1, Do001822.1,
Do019290.1, Do016718.1, Do014200.1, Do008558.1, Do012085.1, Do019182.1, Do028878.1, Do000020.1, Do008807.1, Do002491.1, Do007663.1, Do010286.1, Do001034.1, Do016805.1, Do020550.1, Do008059.1, Do001906.1, Do007876.1, Do012796.1, Do001871.1, Do015821.1, Do008585.1, Do011019.1, Do027286.1, Do002257.1,
Do016918.1, Do012231.1, Do023754.1, Do007292.1, Do021000.1, Do028439.1, Do024243.1, Do010081.1, Do003173.1, Do028817.1, Do011375.1, Do027378.1, Do001964.1, Do018746.1, Do016935.1, Do023561.1, Do005584.1, Do006878.1, Do018618.1, Do026843.1, Do021575.1, Do006225.1, Do023167.1, Do013018.1, Do018815.1,
Do025668.1, Do020810.1, Do026762.1, Do004862.1, Do015408.1, Do017152.1, Do013571.1, Do017491.1, Do010884.1, Do019948.1, Do005076.1, Do006204.1, Do006954.1, Do026891.1, Do008908.1, Do027509.1, Do011866.1, Do010191.1, Do024978.1, Do018311.1, Do026116.1, Do002909.1, Do026911.1, Do028479.1, Do025724.1,
Do007660.1, Do011617.1, Do006209.1, Do011512.1, Do015231.1, Do008077.1, Do020878.1, Do022898.1, Do003957.1, Do005209.1, Do003893.1, Do011723.1, Do016615.1, Do022693.1, Do003634.1, Do014227.1, Do005458.1, Do005695.1, Do008110.1, Do009410.1, Do015311.1, Do004248.1, Do005235.1, Do000739.1, Do023694.1,
Do013479.1, Do001734.1, Do003800.1, Do018671.1, Do019621.1, Do024101.1, Do024735.1, Do010426.1, Do010744.1, Do003656.1, Do000980.1, Do024714.1, Do010975.1, Do012399.1, Do018201.1, Do028484.1, Do015590.1, Do018087.1, Do023553.1, Do014630.1, Do020762.1, Do008073.1, Do002383.1, Do003613.1, Do007288.1,
Do006635.1, Do017116.1, Do028685.1, Do015886.1, Do023906.1, Do012290.1, Do021738.1, Do018392.1, Do020585.1, Do005439.1, Do012749.1, Do017865.1, Do005464.1, Do025780.1, Do019035.1, Do028973.1, Do016234.1, Do008091.1, Do025708.1, Do026065.1, Do009941.1, Do013602.1, Do009838.1, Do019836.1, Do004994.1,
Do002157.1, Do011646.1, Do013753.1, Do009477.1, Do029248.1, Do024618.1, Do026361.1, Do025047.1, Do026014.1, Do008657.1, Do007576.1, Do001416.1, Do006910.1, Do014563.1, Do009545.1, Do028795.1, Do024697.1, Do025948.1, Do027121.1, Do020743.1, Do008330.1, Do001677.1, Do025032.1, Do006424.1, Do010055.1,
Do006038.1, Do025005.1, Do008931.1, Do017218.1, Do025295.1, Do000592.1, Do005620.1, Do013338.1, Do000008.1, Do018662.1, Do000459.1, Do006236.1, Do010856.1, Do014975.1, Do010505.1, Do013415.1, Do011509.1, Do003759.1, Do016886.1, Do000751.1, Do027614.1, Do015277.1, Do023415.1, Do013795.1, Do004632.1,
Do009028.1, Do004036.1, Do017979.1, Do013930.1, Do016921.1, Do003716.1, Do010645.1, Do018595.1, Do000391.1, Do000224.1, Do014282.1, Do009698.1, Do018848.1, Do017718.1, Do029100.1, Do015548.1, Do000408.1, Do005889.1, Do014358.1, Do003271.1, Do006553.1, Do028932.1, Do000986.1, Do007264.1, Do018687.1,
Do019844.1, Do009198.1, Do024145.1, Do015173.1, Do009145.1, Do026418.1, Do018318.1, Do027871.1, Do002764.1, Do022592.1, Do019924.1, Do011692.1, Do017815.1, Do023600.1, Do024385.1, Do000394.1, Do023896.1, Do010457.1, Do000487.1, Do002919.1, Do008205.1, Do008385.1, Do020601.1, Do012034.1, Do008700.1,
Do008549.1, Do000624.1, Do020194.1, Do003583.1, Do007404.1, Do000148.1, Do025238.1, Do016990.1, Do006849.1, Do005233.1, Do015286.1, Do027977.1, Do000360.1, Do021183.1, Do023232.1, Do024791.1, Do013052.1, Do019863.1, Do005296.1, Do006294.1, Do006157.1, Do018321.1, Do024164.1, Do006314.1, Do005649.1,
Do026088.1, Do017690.1, Do010200.1, Do015616.1, Do013059.1, Do000516.1, Do006630.1, Do025690.1, Do024999.1, Do013466.1, Do009316.1, Do015427.1, Do015367.1, Do007917.1, Do020452.1, Do017522.1, Do019482.1, Do018167.1, Do015922.1, Do018993.1, Do004140.1, Do016310.1, Do021120.1, Do005412.1, Do002992.1,
Do024418.1, Do024832.1, Do022250.1, Do007037.1, Do022811.1, Do011944.1, Do005692.1, Do003503.1, Do005791.1, Do018585.1, Do002432.1, Do020542.1, Do002842.1, Do022606.1, Do016732.1, Do006097.1, Do023894.1, Do005837.1, Do003739.1, Do007643.1, Do015996.1, Do007331.1, Do012926.1, Do011587.1, Do010253.1,
Do017234.1, Do015006.1, Do016855.1, Do014676.1, Do016517.1, Do004913.1, Do011431.1, Do003320.1, Do008516.1, Do020171.1, Do021674.1, Do012369.1, Do002124.1, Do023370.1, Do001640.1, Do020201.1, Do013389.1, Do013976.1, Do014154.1, Do010103.1, Do024113.1, Do008493.1, Do022437.1, Do008049.1, Do009081.1,
Do008388.1, Do007372.1, Do017246.1, Do006275.1, Do010998.1, Do015722.1, Do005129.1, Do027491.1, Do025934.1, Do004481.1, Do001818.1, Do011285.1, Do026271.1, Do000349.1, Do001780.1, Do015054.1, Do028434.1, Do028088.1, Do001864.1, Do023555.1, Do005981.1, Do017062.1, Do005343.1, Do028060.1, Do019394.1,
Do020178.1, Do020931.1, Do004671.1, Do001393.1, Do001758.1, Do016066.1, Do018555.1, Do006741.1, Do018689.1, Do004154.1, Do002403.1, Do026406.1, Do018149.1, Do014609.1, Do029594.1, Do026634.1, Do000494.1, Do015640.1, Do007070.1, Do023249.1, Do008869.1, Do014432.1, Do012986.1, Do023030.1, Do001113.1,
Do000644.1, Do020267.1, Do024470.1, Do026557.1, Do000251.1, Do008771.1, Do020617.1, Do005832.1, Do023598.1, Do025044.1, Do014896.1, Do011978.1, Do001960.1, Do008022.1, Do026686.1, Do023318.1, Do018651.1, Do023810.1, Do023247.1, Do019851.1, Do005803.1, Do009876.1, Do018351.1, Do023828.1, Do012130.1,
Do008383.1, Do009961.1, Do005822.1, Do005266.1, Do011531.1, Do026499.1, Do012190.1, Do000658.1, Do000726.1, Do015052.1, Do026553.1, Do000323.1, Do012454.1, Do012292.1, Do007870.1, Do003379.1, Do008889.1, Do022024.1, Do013717.1, Do011877.1, Do025917.1, Do003456.1, Do021011.1, Do000756.1, Do000803.1,
Do016819.1, Do000789.1, Do007711.1, Do025937.1, Do016013.1, Do000706.1, Do004501.1, Do013268.1, Do015531.1, Do013164.1, Do025145.1, Do008539.1, Do008611.1, Do016690.1, Do027222.1, Do011629.1, Do009718.1, Do022038.1, Do002497.1, Do001371.1, Do012705.1, Do012187.1, Do017343.1, Do001189.1, Do024734.1,
Do014455.1, Do000598.1, Do016146.1, Do012932.1, Do001975.1, Do014661.1, Do012372.1, Do013919.1, Do010113.1, Do011346.1, Do020305.1, Do022567.1, Do012151.1, Do011731.1, Do013428.1, Do016641.1, Do013886.1, Do007783.1, Do013329.1, Do024659.1, Do020888.1, Do022037.1, Do018843.1, Do014790.1, Do004093.1,
Do028030.1, Do024740.1, Do019067.1, Do021993.1, Do017303.1, Do015637.1, Do007011.1, Do020939.1, Do000363.1, Do025919.1, Do012780.1, Do016078.1, Do010311.1, Do011378.1, Do023191.1, Do002989.1, Do027218.1, Do001379.1, Do020600.1, Do018856.1, Do007542.1, Do017320.1, Do000603.1, Do000924.1, Do019260.1,
Do020481.1, Do009382.1, Do025426.1, Do014266.1, Do026453.1, Do022351.1, Do023637.1, Do014658.1, Do002637.1, Do000649.1, Do014880.1, Do011052.1, Do011623.1, Do024900.1, Do019788.1, Do016129.1, Do001840.1, Do004684.1, Do015691.1, Do022964.1, Do028418.1, Do018616.1, Do018483.1, Do011755.1, Do001486.1,
Do011886.1, Do011035.1, Do019588.1, Do017834.1, Do015516.1, Do018196.1, Do007968.1, Do017085.1, Do008575.1, Do002883.1, Do019056.1, Do016747.1, Do002054.1, Do006237.1, Do010935.1, Do021402.1, Do021804.1, Do001661.1, Do010792.1, Do007851.1, Do006546.1, Do007604.1, Do003324.1, Do014364.1, Do001624.1,
Do001458.1, Do001109.1, Do012168.1, Do015917.1, Do022020.1, Do012925.1, Do001670.1, Do016943.1, Do025307.1, Do016968.1, Do009023.1, Do017122.1, Do001350.1, Do017476.1, Do013807.1, Do001927.1, Do016258.1, Do018298.1, Do011361.1, Do024180.1, Do002370.1, Do012334.1, Do023328.1, Do005158.1, Do001575.1,
Do014694.1, Do012101.1, Do010469.1, Do018331.1, Do007335.1, Do001050.1, Do011248.1, Do013864.1, Do022034.1, Do013284.1, Do016213.1, Do000470.1, Do001067.1, Do002571.1, Do016992.1, Do006304.1, Do016337.1, Do014911.1, Do001929.1, Do019527.1, Do014466.1, Do020189.1, Do029486.1, Do018874.1, Do007716.1,
Do015865.1, Do003367.1, Do005275.1, Do023394.1, Do007193.1, Do010083.1, Do020759.1, Do012084.1, Do025161.1, Do004323.1, Do018518.1, Do005200.1, Do011316.1, Do013020.1, Do013522.1, Do020047.1, Do027443.1, Do020470.1, Do016230.1, Do010147.1, Do021014.1, Do012621.1, Do012533.1, Do004626.1, Do012913.1,
Do000258.1, Do005433.1, Do003855.1, Do006962.1, Do020750.1, Do006079.1, Do018542.1, Do024822.1, Do015847.1, Do002337.1, Do017402.1, Do028013.1, Do020364.1, Do024538.1, Do006298.1, Do019092.1, Do010873.1, Do003711.1, Do006751.1, Do009199.1, Do002585.1, Do011099.1, Do022146.1, Do008923.1, Do010118.1,
Do003932.1, Do011204.1, Do015741.1, Do001785.1, Do002018.1, Do028681.1, Do011746.1, Do015038.1, Do012867.1, Do008444.1, Do016172.1, Do013857.1, Do017230.1, Do012672.1, Do004832.1, Do016698.1, Do009244.1, Do000916.1, Do011258.1, Do012792.1, Do003394.1, Do026151.1, Do016610.1, Do009811.1, Do028210.1,
Do020798.1, Do003930.1, Do001626.1, Do024478.1, Do016810.1, Do008834.1, Do009877.1, Do015606.1, Do007931.1, Do013652.1, Do000256.1, Do012992.1, Do000422.1, Do016079.1, Do006960.1, Do027676.1, Do011937.1, Do003743.1, Do002770.1, Do020511.1, Do010341.1, Do014514.1, Do005960.1, Do005821.1, Do015701.1,
Do016946.1, Do025716.1, Do004175.1, Do005324.1, Do017520.1, Do020197.1, Do013723.1, Do002116.1, Do025495.1, Do009553.1, Do012329.1, Do011341.1, Do008358.1, Do021671.1, Do013418.1, Do019560.1, Do001610.1, Do003214.1, Do000703.1, Do021654.1, Do006708.1, Do017565.1, Do012203.1, Do003318.1, Do023408.1,
Do003383.1, Do021415.1, Do000801.1, Do011635.1, Do018353.1, Do006669.1, Do000343.1, Do010580.1, Do021787.1, Do004312.1, Do000895.1, Do015899.1, Do019534.1, Do019044.1, Do005432.1, Do000737.1, Do016476.1, Do000878.1, Do021730.1, Do025244.1, Do012138.1, Do023656.1, Do018008.1, Do012483.1

Regulon: Do025245.1 targets
